Organism: Lusitaniella coriacea LEGE 07157. Proteins placed by automatic annotation (unreviewed entries).

Sub-pathway: thiamine phosphate from 4-amino-2-methyl-5-diphosphomethylpyrimidine and 4-methyl-5-(2-phosphoethyl)-thiazole
Step 1 of 1: thiamine phosphate synthase (EC 2.5.1.3). Genes: thiE (IQ249_16390, A0A8J7DY34)
  2-(2-carboxy-4-methylthiazol-5-yl)ethyl phosphate + 4-amino-2-methyl-5-(diphosphooxymethyl)pyrimidine + 2 H(+) = thiamine phosphate + CO2 + diphosphate [RHEA:47848]
  4-methyl-5-(2-phosphooxyethyl)-thiazole + 4-amino-2-methyl-5-(diphosphooxymethyl)pyrimidine + H(+) = thiamine phosphate + diphosphate [RHEA:22328]
  2-[(2R,5Z)-2-carboxy-4-methylthiazol-5(2H)-ylidene]ethyl phosphate + 4-amino-2-methyl-5-(diphosphooxymethyl)pyrimidine + 2 H(+) = thiamine phosphate + CO2 + diphosphate [RHEA:47844]

Sub-pathway: thiamine diphosphate from thiamine phosphate
Step 1 of 1: thiamine-phosphate kinase (EC 2.7.4.16). Genes: thiL (IQ249_08425, A0A8J7J7S0)
  thiamine phosphate + ATP = thiamine diphosphate + ADP [RHEA:15913]

Not placed at a step:
Member: glycine oxidase (EC 1.4.3.19). Genes: thiO (IQ249_02805, A0A8J7DLD3)
  glycine + O2 + H2O = glyoxylate + H2O2 + NH4(+) [RHEA:11532]
Member: phosphomethylpyrimidine synthase (EC 4.1.99.17). Genes: thiC (IQ249_20655, A0A8J7IVV4)
  5-amino-1-(5-phospho-beta-D-ribosyl)imidazole + S-adenosyl-L-methionine = 4-amino-2-methyl-5-(phosphooxymethyl)pyrimidine + CO + 5'-deoxyadenosine + formate + L-methionine + 3 H(+) [RHEA:24840]
Member: thiazole synthase (EC 2.8.1.10). Genes: thiG (IQ249_15400, A0A8J7DXS9)
  [ThiS sulfur-carrier protein]-C-terminal-Gly-aminoethanethioate + 2-iminoacetate + 1-deoxy-D-xylulose 5-phosphate = [ThiS sulfur-carrier protein]-C-terminal Gly-Gly + 2-[(2R,5Z)-2-carboxy-4-methylthiazol-5(2H)-ylidene]ethyl phosphate + 2 H2O + H(+) [RHEA:26297]

Pathway: thiamine diphosphate biosynthesis (cofactor biosynthesis) in Lusitaniella coriacea LEGE 07157.
